Organism: Halobacillus karajensis. Proteins placed by automatic annotation (unreviewed entries).

Sub-pathway: 2-hydroxy-3-oxobutyl phosphate from D-ribulose 5-phosphate
Step 1 of 1: 3,4-dihydroxy-2-butanone-4-phosphate synthase (EC 4.1.99.12); GTP cyclohydrolase II (EC 3.5.4.25). Genes: ribBA (BN983_01389, A0A024P3U0)
  D-ribulose 5-phosphate = (2S)-2-hydroxy-3-oxobutyl phosphate + formate + H(+) [RHEA:18457]
  GTP + 4 H2O = 2,5-diamino-6-hydroxy-4-(5-phosphoribosylamino)-pyrimidine + formate + 2 phosphate + 3 H(+) [RHEA:23704]

Sub-pathway: 5-amino-6-(D-ribitylamino)uracil from GTP
Step 2 of 4: diaminohydroxyphosphoribosylaminopyrimidine deaminase (EC 3.5.4.26); 5-amino-6-(5-phosphoribosylamino)uracil reductase (EC 1.1.1.193). Genes: ribD (BN983_01391, A0A024P5B8)
  2,5-diamino-6-hydroxy-4-(5-phosphoribosylamino)-pyrimidine + H2O + H(+) = 5-amino-6-(5-phospho-D-ribosylamino)uracil + NH4(+) [RHEA:21868]
  5-amino-6-(5-phospho-D-ribitylamino)uracil + NADP(+) = 5-amino-6-(5-phospho-D-ribosylamino)uracil + NADPH + H(+) [RHEA:17845]

Sub-pathway: riboflavin from 2-hydroxy-3-oxobutyl phosphate and 5-amino-6-(D-ribitylamino)uracil
Step 1 of 2: 6,7-dimethyl-8-ribityllumazine synthase (EC 2.5.1.78). Genes: ribH (BN983_01388, A0A024P3E0)
  (2S)-2-hydroxy-3-oxobutyl phosphate + 5-amino-6-(D-ribitylamino)uracil = 6,7-dimethyl-8-(1-D-ribityl)lumazine + phosphate + 2 H2O + H(+) [RHEA:26152]

Pathway: riboflavin biosynthesis (cofactor biosynthesis) in Halobacillus karajensis.
